# Protein homeostasis > ubiquitin-proteasome system > membrane-associated protein degradation > ER-associated protein degradation (ERAD) > HRD1 E3 ubiquitin ligase complex > associated plant-specific component PAWH

Organism: Selaginella moellendorffii
Source: MapMan bin assignment (PLAZA 5.0)

Genes assigned to this bin (1):
- SMO356G0134

Identifier: 19.2.4.2.1.6
Parent bin: Protein homeostasis > ubiquitin-proteasome system > membrane-associated protein degradation > ER-associated protein degradation (ERAD) > HRD1 E3 ubiquitin ligase complex
